TRNA-queuosine biosynthesis in Marinobacter salinus

Class: tRNA modification. Proteins placed by automatic annotation (unreviewed entries).

Member: preQ1 synthase (EC 1.7.1.13). Genes: queF (BKP64_07015, A0A1D9GKN4)
  7-aminomethyl-7-carbaguanine + 2 NADP(+) = 7-cyano-7-carbaguanine + 2 NADPH + 3 H(+) [RHEA:13409]
Member: tRNA-guanosine(34) preQ1 transglycosylase (EC 2.4.2.29). Genes: tgt (BKP64_06930, A0A1D9GS28)
  7-aminomethyl-7-carbaguanine + guanosine(34) in tRNA = 7-aminomethyl-7-carbaguanosine(34) in tRNA + guanine [RHEA:24104]
Member: S-adenosylmethionine:tRNA ribosyltransferase-isomerase (EC 2.4.99.17). Genes: queA (BKP64_06935, A0A1D9GKB4)
  7-aminomethyl-7-carbaguanosine(34) in tRNA + S-adenosyl-L-methionine = epoxyqueuosine(34) in tRNA + adenine + L-methionine + 2 H(+) [RHEA:32155]
Member: epoxyqueuosine reductase (EC 1.17.99.6). Genes: queG (BKP64_01915, A0A1D9GHQ7)
  epoxyqueuosine(34) in tRNA + AH2 = queuosine(34) in tRNA + A + H2O [RHEA:32159]
